External stimuli response > light > red/far red light > phytochrome photoreceptor (PHY)
Olea europaea, MapMan bin assignment (PLAZA 5.0)

Identifier: 26.1.1.1
Parent bin: External stimuli response > light > red/far red light

Genes assigned to this bin (6):
Oeu006908.1, Oeu021520.1, Oeu003760.1, Oeu000176.1, Oeu033694.2, Oeu046874.1
